A KEGG organism pathway
Organism: Chondrocystis sp. NIES-4102 (Prokaryotes > Bacteria > Cyanobacteriota > Chondrocystis)
Genes are placed on KEGG's reference pathway by orthology. The organism may not use every step.

## Reactions
5-Fluoromuconolactone => 2-Maleylacetate. 5-Fluoromuconolactone + H2O <=> 2-Maleylacetate + Hydrofluoric acid (R08120, EC 3.1.1.45). Catalysed by carboxymethylenebutenolidase: NIES4102_36850.
4-Fluoromuconolactone => 2-Maleylacetate. 4-Fluoromuconolactone + H2O <=> 2-Maleylacetate + Hydrofluoric acid (R08121, EC 3.1.1.45). Catalysed by carboxymethylenebutenolidase: NIES4102_36850.

The pathway described above: Fluorobenzoate degradation - Chondrocystis sp. NIES-4102
KEGG pathway chon00364
Class: Metabolism > Xenobiotics biodegradation and metabolism
